Organism: Vibrio quintilis. Proteins placed by automatic annotation (unreviewed entries).

Sub-pathway: XMP from IMP
Step 1 of 1: IMP dehydrogenase (EC 1.1.1.205). Genes: guaB_1 (VQ7734_03855, A0A1M7YZR2)
  IMP + NAD(+) + H2O = XMP + NADH + H(+) [RHEA:11708]

Pathway: XMP biosynthesis via de novo pathway (purine metabolism) in Vibrio quintilis.
